RNA polymerase - Parvicella tangerina
KEGG pathway ptan03020
Organism: Parvicella tangerina (Prokaryotes > Bacteria > Bacteroidota > Parvicella)
Derived from the reference map by orthology, which does not show that the pathway is active here.
Only part of this genome's gene assignments is listed here.
Class: Genetic Information Processing > Transcription

[Genes]
rpoA (CRYO30217_00824): DNA-directed RNA polymerase subunit alpha [K03040; EC 2.7.7.6]
rpoB (CRYO30217_02677): DNA-directed RNA polymerase subunit beta [K03043; EC 2.7.7.6]
rpoC (CRYO30217_02676): DNA-directed RNA polymerase subunit beta' [K03046; EC 2.7.7.6]
